MapMan bin: Lipid metabolism > glycerolipid metabolism > triacylglycerol biosynthesis > acyl-CoA:diacylglycerol acyltransferase activities > acyl-CoA:diacylglycerol acyltransferase (DGAT1)
Species: Glycine max
Database: MapMan bin assignment (MapMan store resource 533)
Identifier: 5.2.3.1.1
Parent bin: Lipid metabolism > glycerolipid metabolism > triacylglycerol biosynthesis > acyl-CoA:diacylglycerol acyltransferase activities

Genes assigned to this bin (3):
- DGAT (acyl CoA:diacylglycerol acyltransferase)
- DGAT1A (diacylglycerol acyltransferase)
- DGAT1b (diacylglycerolacyltransferase-1b)
